Quorum sensing - Sphingorhabdus lutea
KEGG pathway sphl02024
Organism: Sphingorhabdus lutea (Prokaryotes > Bacteria > Alphaproteobacteria > Sphingorhabdus)
Genes are placed on KEGG's reference pathway by orthology. The organism may not use every step.
Class: Cellular Processes > Cellular community - prokaryotes

Interactions and regulation (reference wiring, genes placed by orthology)
  Key: -> activation, -| inhibition, => induced expression, =| repressed expression, --- binding, -+- dissociation, ..> indirect effect, -/- lost interaction, ... state change.
  LPB140_07030 [crp]/LPB140_10070 [crp] => LPB140_01900 [zur]

Genes
  LPB140_07775: RNA-binding protein hfq [K03666]
  LPB140_07250: anthranilate synthase component I [K01657; EC 4.1.3.27]
  LPB140_07245: aminodeoxychorismate/anthranilate synthase component II [K01658; EC 4.1.3.27]
  LPB140_04810: 3-deoxy-7-phosphoheptulonate synthase [K01626; EC 2.5.1.54]
  LPB140_06960: hypothetical protein [K13816]
  LPB140_04710: dicarboxylate--CoA ligase PimA [K01897; EC 6.2.1.3]
  LPB140_10855: long-chain fatty acid--CoA ligase [K01897; EC 6.2.1.3]
  LPB140_07030: hypothetical protein [K10914]
  LPB140_10070: hypothetical protein [K10914]
  LPB140_01900: transcriptional repressor [K09823]
  LPB140_11205: GTP cyclohydrolase II [K01497; EC 3.5.4.25]
  LPB140_02860: riboflavin biosynthesis protein RibD [K11752; EC 3.5.4.26, 1.1.1.193]
  LPB140_02360: hypothetical protein [K15580]
  LPB140_00685: ABC transporter [K15581]
  LPB140_00680: peptide ABC transporter permease [K15582]
  LPB140_00675: hypothetical protein [K10823]
  LPB140_02365: hypothetical protein [K02035]
  LPB140_05825: membrane protein insertase YidC [K03217]
  LPB140_10960: preprotein translocase subunit SecE [K03073]
  LPB140_07265: preprotein translocase subunit SecG [K03075]
  LPB140_11545: preprotein translocase subunit SecY [K03076]
  LPB140_06550: preprotein translocase subunit YajC [K03210]
  LPB140_08125: preprotein translocase subunit SecA [K03070; EC 7.4.2.8]
  LPB140_08270: signal recognition particle-docking protein FtsY [K03110]
  LPB140_05790: protein-export chaperone SecB [K03071]
  LPB140_08250: signal recognition particle protein [K03106; EC 3.6.5.4]
  LPB140_01190: hypothetical protein
  LPB140_03610: hypothetical protein
  LPB140_06965: hypothetical protein
